# Lipoic acid metabolism - Clostridium kluyveri DSM 555
KEGG pathway ckl00785
Organism: Clostridium kluyveri DSM 555 (Prokaryotes > Bacteria > Clostridia > Clostridium)
Derived from the reference map by orthology, which does not show that the pathway is active here.
Class: Metabolism > Metabolism of cofactors and vitamins

## Lipoic acid biosynthesis, plants and bacteria, octanoyl-ACP => dihydrolipoyl-E2/H (module M00881, complete in this genome)
Step 1: Octanoyl-[acp] => [Lipoyl-carrier protein E2]-N6-octanoyl-L-lysine. Octanoyl-[acp] + Lipoyl-carrier protein E2 <=> [Lipoyl-carrier protein E2]-N6-octanoyl-L-lysine + Acyl-carrier protein (R12427, EC 2.3.1.181). Catalysed by lipoyl(octanoyl) transferase: lipB (CKL_2274).
Step 2: [Lipoyl-carrier protein E2]-N6-octanoyl-L-lysine => Enzyme N6-(dihydrolipoyl)lysine. [Lipoyl-carrier protein E2]-N6-octanoyl-L-lysine + [Fe-S] cluster scaffold protein carrying a [4Fe-4S]2+ cluster + 2 S-Adenosyl-L-methionine + 2 Reduced [2Fe-2S] ferredoxin + 8 H+ <=> Enzyme N6-(dihydrolipoyl)lysine + [Fe-S] cluster scaffold protein + 2 Hydrogen sulfide + 4 Fe2+ + 2 L-Methionine + 2 5'-Deoxyadenosine + 2 Oxidized [2Fe-2S] ferredoxin (R12423, EC 2.8.1.8). Catalysed by lipoyl synthase: lipA2 (CKL_2273).
Step 3: From the substrate of step 1: Octanoyl-[acp] => [Glycine cleavage system H]-N6-octanoyl-L-lysine. Octanoyl-[acp] + Glycine cleavage system H <=> [Glycine cleavage system H]-N6-octanoyl-L-lysine + Acyl-carrier protein (R12428, EC 2.3.1.181). Catalysed by lipoyl(octanoyl) transferase: lipB.
Step 4: [Glycine cleavage system H]-N6-octanoyl-L-lysine => Dihydrolipoylprotein. [Glycine cleavage system H]-N6-octanoyl-L-lysine + [Fe-S] cluster scaffold protein carrying a [4Fe-4S]2+ cluster + 2 S-Adenosyl-L-methionine + 2 Reduced [2Fe-2S] ferredoxin + 8 H+ <=> Dihydrolipoylprotein + [Fe-S] cluster scaffold protein + 2 Hydrogen sulfide + 4 Fe2+ + 2 L-Methionine + 2 5'-Deoxyadenosine + 2 Oxidized [2Fe-2S] ferredoxin (R12424, EC 2.8.1.8). Catalysed by lipoyl synthase: lipA2.

## Glycine cleavage system (module M00621, complete in this genome)
Step 1: Glycine + Lipoylprotein <=> [Protein]-S8-aminomethyldihydrolipoyllysine + CO2 (R03425, EC 1.4.4.2). Catalysed by glycine cleavage system P protein (glycine dehydrogenase) subunit 1: gcvPA (CKL_1772); glycine cleavage system P protein (glycine dehydrogenase) subunit 2: gcvPB (CKL_1771).
Step 2: [Protein]-S8-aminomethyldihydrolipoyllysine + Tetrahydrofolate <=> Dihydrolipoylprotein + 5,10-Methylenetetrahydrofolate + Ammonia (R04125, EC 2.1.2.10). Catalysed by glycine cleavage system T protein (aminomethyltransferase): gcvT (CKL_1774).
Step 3: Dihydrolipoylprotein <=> Lipoylprotein. Dihydrolipoylprotein + NAD+ <=> Lipoylprotein + NADH + H+ (R03815, EC 1.8.1.4). Catalysed by dihydrolipoyl dehydrogenase: bfmBC (CKL_1769), lpdA (CKL_2268).
Step 4: From the substrate of step 2: Glycine + Tetrahydrofolate => Ammonia + 5,10-Methylenetetrahydrofolate. Glycine + Tetrahydrofolate + NAD+ <=> 5,10-Methylenetetrahydrofolate + Ammonia + CO2 + NADH + H+ (R01221, EC 1.4.1.27). Catalysed by glycine cleavage system P protein (glycine dehydrogenase) subunit 1: gcvPA; glycine cleavage system P protein (glycine dehydrogenase) subunit 2: gcvPB; dihydrolipoyl dehydrogenase: bfmBC, lpdA; glycine cleavage system T protein (aminomethyltransferase): gcvT; glycine cleavage system H protein: gcvH (CKL_1773).

## Further reactions
* [Dihydrolipoyllysine-residue acetyltransferase] S-acetyldihydrolipoyllysine => Acetyl-CoA + Enzyme N6-(dihydrolipoyl)lysine. Acetyl-CoA + Enzyme N6-(dihydrolipoyl)lysine <=> CoA + [Dihydrolipoyllysine-residue acetyltransferase] S-acetyldihydrolipoyllysine (R02569, EC 2.3.1.12). Catalysed by pyruvate dehydrogenase E2 component (dihydrolipoyllysine-residue acetyltransferase): pdhC (CKL_2269).
* Enzyme N6-(dihydrolipoyl)lysine <=> Enzyme N6-(lipoyl)lysine. Enzyme N6-(dihydrolipoyl)lysine + NAD+ <=> Enzyme N6-(lipoyl)lysine + NADH + H+ (R07618, EC 1.8.1.4). Catalysed by dihydrolipoyl dehydrogenase: bfmBC, lpdA.
* (R)-Lipoate => Lipoyl-AMP. ATP + (R)-Lipoate <=> Diphosphate + Lipoyl-AMP (R07770, EC 6.3.1.20). Catalysed by lipoate---protein ligase: lplA (CKL_1770).
* Octanoic acid => [Lipoyl-carrier protein E2]-N6-octanoyl-L-lysine. ATP + Octanoic acid + Lipoyl-carrier protein E2 <=> [Lipoyl-carrier protein E2]-N6-octanoyl-L-lysine + AMP + Diphosphate (R12429, EC 6.3.1.20). Catalysed by lipoate---protein ligase: lplA.
* (R)-Lipoate => Lipoylprotein. ATP + (R)-Lipoate + Glycine cleavage system H <=> Lipoylprotein + AMP + Diphosphate (R12433, EC 6.3.1.20). Catalysed by lipoate---protein ligase: lplA.
* Dihydrolipoate => Dihydrolipoyl-AMP. ATP + Dihydrolipoate <=> Dihydrolipoyl-AMP + Diphosphate (R12434). Catalysed by lipoate---protein ligase: lplA.
* (R)-Lipoate => Enzyme N6-(lipoyl)lysine. ATP + (R)-Lipoate + Lipoyl-carrier protein E2 <=> Enzyme N6-(lipoyl)lysine + AMP + Diphosphate (R12449, EC 6.3.1.20). Catalysed by lipoate---protein ligase: lplA.

## Modules complete in this genome
* Glycine cleavage system (M00621)
* Pyruvate oxidation, pyruvate => acetyl-CoA (M00307)
* Lipoic acid biosynthesis, plants and bacteria, octanoyl-ACP => dihydrolipoyl-E2/H (M00881)
